MapMan bin: Protein modification > phosphorylation > TKL protein kinase superfamily > LRR-X protein kinase families > protein kinase (LRR-Xc)
Species: Salvia bowleyana
Database: MapMan bin assignment (PLAZA 5.0)
Identifier: 18.4.1.10.3
Parent bin: Protein modification > phosphorylation > TKL protein kinase superfamily > LRR-X protein kinase families

Genes assigned to this bin (6):
SalBow1G6869 SalBow6G0200 SalBow6G0392 SalBow6G0778 SalBow6G3732 SalBow6G7126
